UDP-α-D-glucuronate biosynthesis (from UDP-glucose)

Organism: Aquilegia coerulea
Source: AcoeruleaCyc enzyme list, placed on PMN pathways by enzyme name (computationally predicted pathway/genome database)

Identifier: PWY-7346
Synonyms: UDP-α-D-glucuronate biosynthesis; UDP-glucuronic acid biosynthesis (from UDP-glucose); UDP-GlcA biosynthesis
Pathway class: UDP-sugar Biosynthesis
Part of: UDP-α-D-xylose biosynthesis
Linked pathways: UDP-α-D-glucose -> UDP-α-D-glucose biosynthesis I
Evidence in the reference record: experimental

Summary (from the reference record of this pathway):
General Background UDP-α-D-glucuronate is a common compound found in all kingdoms of life. In some Gram-negative bacteria it is a precursor for synthesis of the O-antigen, a component of the outer membrane lipopolysaccharides (see superpathway of UDP-glucose-derived O-antigen building blocks biosynthesis), or of cell wall components such as colanic acid (see colanic acid building blocks biosynthesis). In some Gram-positive bacteria it is involved in the synthesis of the capsular polysaccharide [PMID 7929009]. In plants a large amount of the cell-wall biomass is derived from UDP-α-D-glucuronate through the complex interconversion of nucleotide sugars (for review see [PMID 15134748]). UDP-α-D-glucuronate is converted to a number of other sugars including UDP-α-D-galacturonate, UDP-α-D-xylose and UDP-β-L-arabinopyranose (see UDP-sugars interconversion), which form diverse plant cell wall hemicellulose polymers. In animals UDP-α-D-glucuronate is an intermediate in the synthesis of L-ascorbate by certain organsisms (see L-ascorbate biosynthesis IV and L-ascorbate biosynthesis V). The other anomeric form, β-D-glucuronate, is found in glycosaminoglycan side chains of proteoglycan core proteins and polymers, such as hyaluronan and chondroitin sulfate. It is also the substrate for liver glucuronosyltransferases that glucuronidate xenobiotics and some endogenous compounds in an important pathway for the metabolism of toxins and drugs. The resulting glucuronides are rapidly excreted through the biliary tract or kidneys (in [PMID 9737970]). About This Pathway The most common route for formation of UDP-α-D-glucuronate is by the hydroxylation of UDP-α-D-glucose, catalyzed by EC 1.1.1.22, UDP-glucose 6-dehydrogenase. A second route has been observed in plants, starting with the polyol myo-inositol (see UDP-α-D-glucuronate biosynthesis (from myo-inositol)).

Reactions in order:
1. UDP-α-D-glucose + H2O + 2 NAD+ => UDP-α-D-glucuronate + 2 NADH + 3 H+ (EC 1.1.1.22; UGD-RXN)
   enzyme: UDP-glucose 6-dehydrogenase, encoded by Aqcoe6G241900, Aqcoe3G360700

Genes (2): Aqcoe6G241900, Aqcoe3G360700
